MapMan bin: Cell cycle organisation > organelle division > plastid division > thylakoid integrity regulatory factor (FZL)
Species: Lactuca sativa
Database: MapMan bin assignment (PLAZA 5.0)
Identifier: 13.6.1.7
Parent bin: Cell cycle organisation > organelle division > plastid division

Genes assigned to this bin (1):
- Lsat_1_v5_gn_9_3760
